Heparan sulfate biosynthesis in Sitta europaea

Class: Glycan metabolism. Proteins placed by automatic annotation (unreviewed entries).

Member: [heparan sulfate]-glucosamine N-sulfotransferase (EC 2.8.2.8). Genes: Ndst1 (SITEUR_R11880, A0A7L1VIY2)
  alpha-D-glucosaminyl-[heparan sulfate](n) + 3'-phosphoadenylyl sulfate = N-sulfo-alpha-D-glucosaminyl-[heparan sulfate](n) + adenosine 3',5'-bisphosphate + 2 H(+) [RHEA:21980]
Member: protein xylosyltransferase (EC 2.4.2.26). Genes: Xylt2 (SITEUR_R04462, A0A7L1VG75), Xylt1 (SITEUR_R07730, A0A7L1VRE1)
  L-seryl-[protein] + UDP-alpha-D-xylose = 3-O-(beta-D-xylosyl)-L-seryl-[protein] + UDP + H(+) [RHEA:50192]
Other members. Genes: Ndst2 (SITEUR_R00214, A0A7L1URP6)
